Organism: Quercus lobata
Source: MapMan bin assignment (PLAZA 5.0)

Genes assigned to this bin (1):
- LOC115967433 (Zinc finger C-x8-C-x5-C-x3-H type family protein)

MapMan bin: Protein translocation > nucleus > nucleocytoplasmic transport > nuclear pore complex (NPC) > cytoplasmic filaments > nucleoporin (CG1)
Identifier: 23.5.1.1.7.2
Parent bin: Protein translocation > nucleus > nucleocytoplasmic transport > nuclear pore complex (NPC) > cytoplasmic filaments
